Ubiquinone biosynthesis in Paraburkholderia megapolitana

Class: Cofactor biosynthesis. Proteins placed by automatic annotation (unreviewed entries).

Member: chorismate lyase (EC 4.1.3.40). Genes: ubiC (SAMN05192543_110161, A0A1I3TWE3)
  chorismate = 4-hydroxybenzoate + pyruvate [RHEA:16505]
Member: 4-hydroxybenzoate polyprenyltransferase (EC 2.5.1.39). Genes: ubiA (SAMN05192543_102403, A0A1I3G9P1)
  all-trans-octaprenyl diphosphate + 4-hydroxybenzoate = 4-hydroxy-3-(all-trans-octaprenyl)benzoate + diphosphate [RHEA:27782]
Member: 2-methoxy-6-polyprenyl-1,4-benzoquinol methylase (EC 2.1.1.201); demethylmenaquinone methyltransferase (EC 2.1.1.163). Genes: ubiE (SAMN05192543_10376, A0A1I3I6K6)
  a 2-methoxy-6-(all-trans-polyprenyl)benzene-1,4-diol + S-adenosyl-L-methionine = a 5-methoxy-2-methyl-3-(all-trans-polyprenyl)benzene-1,4-diol + S-adenosyl-L-homocysteine + H(+) [RHEA:28286]
  a 2-demethylmenaquinol + S-adenosyl-L-methionine = a menaquinol + S-adenosyl-L-homocysteine + H(+) [RHEA:42640]
Member: 4-hydroxy-3-polyprenylbenzoate decarboxylase (EC 4.1.1.98). Genes: ubiD (SAMN05192543_103448, A0A1I3IWF8)
  a 4-hydroxy-3-(all-trans-polyprenyl)benzoate + H(+) = a 2-(all-trans-polyprenyl)phenol + CO2 [RHEA:41680]
Member: 3-demethylubiquinol 3-O-methyltransferase (EC 2.1.1.64); 2-polyprenyl-6-hydroxyphenol methylase (EC 2.1.1.222). Genes: ubiG (SAMN05192543_103594, A0A1I3J8A1)
  a 3-demethylubiquinol + S-adenosyl-L-methionine = a ubiquinol + S-adenosyl-L-homocysteine + H(+) [RHEA:44380]
  a 3-(all-trans-polyprenyl)benzene-1,2-diol + S-adenosyl-L-methionine = a 2-methoxy-6-(all-trans-polyprenyl)phenol + S-adenosyl-L-homocysteine + H(+) [RHEA:31411]
Member: 3-demethoxyubiquinol 3-hydroxylase (EC 1.14.99.60). Genes: coq7 (SAMN05192543_1036, A0A1I3I0P3)
  a 5-methoxy-2-methyl-3-(all-trans-polyprenyl)benzene-1,4-diol + AH2 + O2 = a 3-demethylubiquinol + A + H2O [RHEA:50908]
Other members. Genes: ubiK (SAMN05192543_102187, A0A1I3FY85), SAMN05192543_102371 (A0A1I3G7Q3), ubiJ (SAMN05192543_10378, A0A1I3I653), ubiB (SAMN05192543_10379, A0A1I3I6B7), SAMN05192543_113170 (A0A1I3VIC3)
